# Cornified envelope formation - Armigeres subalbatus
KEGG pathway asua04382
Organism: Armigeres subalbatus (Eukaryotes > Animals > Insects > Diptera)
The steps and any description are KEGG's general ones. This genome's genes are matched to them by orthology.
Class: Organismal Systems > Development and regeneration

Genes
pyd (134220672): tight junction protein ZO-1 isoform X1 [K05701]
shot (134204925): uncharacterized protein LOC134204925 isoform X1 [K10382]
LanA (134211479): laminin subunit alpha [K06240]
vkg (134213088): collagen alpha-1(IV) chain [K06237]
Col4a1 (134213090): collagen alpha-1(IV) chain [K06237]
Liprin-gamma (134218493): kazrin isoform X1 [K28344]
134213220: annulin-like isoform X1 [K05619; EC 2.3.2.13]
134217454: annulin-like [K05619; EC 2.3.2.13]
134215878: elongation of very long chain fatty acids protein 7-like [K10247; EC 2.3.1.199]
134215880: elongation of very long chain fatty acids protein 4-like [K10247; EC 2.3.1.199]
134213972: elongation of very long chain fatty acids protein 4-like [K10249; EC 2.3.1.199]
134215879: elongation of very long chain fatty acids protein 4-like [K10249; EC 2.3.1.199]
134219347: elongation of very long chain fatty acids protein AAEL008004-like [K10249; EC 2.3.1.199]
134221411: elongation of very long chain fatty acids protein 4-like [K10249; EC 2.3.1.199]
134221442: elongation of very long chain fatty acids protein 4-like [K10249; EC 2.3.1.199]
134223331: elongation of very long chain fatty acids protein 4-like [K10249; EC 2.3.1.199]
Fatp3 (134225358): long-chain fatty acid transport protein 4 isoform X1 [K08745; EC 6.2.1.-]
134227203: long-chain fatty acid transport protein 4-like isoform X1 [K08745; EC 6.2.1.-]
lace (134213815): serine palmitoyltransferase 2 [K00654; EC 2.3.1.50]
Spt-I (134225066): serine palmitoyltransferase 1 [K00654; EC 2.3.1.50]
134202338: 3-ketodihydrosphingosine reductase-like [K04708; EC 1.1.1.102]
134202707: 3-ketodihydrosphingosine reductase-like [K04708; EC 1.1.1.102]
134219471: 3-ketodihydrosphingosine reductase-like [K04708; EC 1.1.1.102]
GlcT (134227255): ceramide glucosyltransferase isoform X1 [K00720; EC 2.4.1.80]
134208031: lysosomal acid glucosylceramidase [K01201; EC 3.2.1.45]
134212150: non-lysosomal glucosylceramidase [K17108; EC 3.2.1.45]
mts (134212051): serine/threonine-protein phosphatase PP2A [K04382; EC 3.1.3.16]
Pp2A-29B (134213216): serine/threonine-protein phosphatase PP2A 65 kDa regulatory subunit [K03456]
tws (134203588): protein phosphatase PP2A 55 kDa regulatory subunit isoform X1 [K04354]
134221544: serine/threonine-protein phosphatase 2A regulatory subunit B'' subunit beta-like [K11583]
134221546: uncharacterized protein LOC134221546 [K11583]
134223548: serine/threonine-protein phosphatase 2A regulatory subunit B'' subunit gamma-like [K11583]
wdb (134202216): serine/threonine-protein phosphatase 2A 56 kDa regulatory subunit epsilon isoform [K11584]
134213757: serine/threonine-protein phosphatase 2A 56 kDa regulatory subunit gamma isoform-like [K11584]
Fur1 (134223602): furin-like protease 1 [K01349; EC 3.4.21.75]
134211203: prostasin-like [K08664; EC 3.4.21.-]
134216991: trypsin 3A1-like [K08664; EC 3.4.21.-]
134219462: bleomycin hydrolase [K01372; EC 3.4.22.40]
